# Protein translocation > nucleus > nuclear pore complex (NPC) > cytoplasmic filaments > nucleoporin (NUP214)

Organism: Solanum lycopersicum
Source: MapMan bin assignment (MapMan store resource 539)

Genes assigned to this bin (3):
- Solyc02g032380
- Solyc02g032450
- Solyc02g032480

Identifier: 23.5.1.7.1
Parent bin: Protein translocation > nucleus > nuclear pore complex (NPC) > cytoplasmic filaments
